Selenocysteinyl-tRNA(Sec) biosynthesis in Achromobacter aloeverae

Class: Aminoacyl-tRNA biosynthesis. Proteins placed by automatic annotation (unreviewed entries).

Sub-pathway: L-seryl-tRNA(Sec) from L-serine and tRNA(Sec)
Step 1 of 1: serine--tRNA ligase (EC 6.1.1.11). Genes: serS (C7R54_15140, A0A4Q1HIM5)
  tRNA(Ser) + L-serine + ATP = L-seryl-tRNA(Ser) + AMP + diphosphate + H(+) [RHEA:12292]
  tRNA(Sec) + L-serine + ATP = L-seryl-tRNA(Sec) + AMP + diphosphate + H(+) [RHEA:42580]

Sub-pathway: selenocysteinyl-tRNA(Sec) from L-seryl-tRNA(Sec) (bacterial route)
Step 1 of 1: L-seryl-tRNA(Sec) selenium transferase (EC 2.9.1.1). Genes: selA (C7R54_18725, A0A4Q1HHU5)
  L-seryl-tRNA(Sec) + selenophosphate + H(+) = L-selenocysteinyl-tRNA(Sec) + phosphate [RHEA:22728]
